Peptidyl-diphthamide biosynthesis in Colocasia esculenta

Class: Protein modification. Proteins placed by automatic annotation (unreviewed entries).

Member: 2-(3-amino-3-carboxypropyl)histidine synthase (EC 2.5.1.108). Genes: Taro_056923 (A0A843XXK5)
  L-histidyl-[translation elongation factor 2] + S-adenosyl-L-methionine = 2-[(3S)-amino-3-carboxypropyl]-L-histidyl-[translation elongation factor 2] + S-methyl-5'-thioadenosine + H(+) [RHEA:36783]
Member: diphthine methyl ester synthase (EC 2.1.1.314). Genes: Taro_023611 (A0A843V556)
  2-[(3S)-amino-3-carboxypropyl]-L-histidyl-[translation elongation factor 2] + 4 S-adenosyl-L-methionine = diphthine methyl ester-[translation elongation factor 2] + 4 S-adenosyl-L-homocysteine + 3 H(+) [RHEA:42652]
